Fatty acid biosynthesis in Nonlabens tegetincola

Class: Lipid metabolism. Proteins placed by automatic annotation (unreviewed entries).

Member: beta-ketoacyl-[acyl-carrier-protein] synthase III (EC 2.3.1.180). Genes: fabH (JCM19294_1717, A0A090PZD1), fabH (JCM19294_2533, A0A090QJM7)
  malonyl-[ACP] + acetyl-CoA + H(+) = 3-oxobutanoyl-[ACP] + CO2 + CoA [RHEA:12080]
Member: 3-oxoacyl-[acyl-carrier-protein] reductase (EC 1.1.1.100). Genes: JCM19294_81 (A0A090Q3J7)
  a (3R)-hydroxyacyl-[ACP] + NADP(+) = a 3-oxoacyl-[ACP] + NADPH + H(+) [RHEA:17397]
Member: beta-ketoacyl-[acyl-carrier-protein] synthase I (EC 2.3.1.41); beta-ketoacyl-[acyl-carrier-protein] synthase II (EC 2.3.1.179). Genes: JCM19294_2520 (A0A090Q1Y2)
  a fatty acyl-[ACP] + malonyl-[ACP] + H(+) = a 3-oxoacyl-[ACP] + holo-[ACP] + CO2 [RHEA:22836]
  (9Z)-hexadecenoyl-[ACP] + malonyl-[ACP] + H(+) = 3-oxo-(11Z)-octadecenoyl-[ACP] + holo-[ACP] + CO2 [RHEA:55040]
Other members. Genes: JCM19294_2532 (A0A090PY92), acpP (JCM19294_2519, A0A090Q0M3)
